Pathway: repaglinide pharmacokinetics pathway
Species: Canis lupus familiaris
Database: Rat Genome Database Pathway Ontology annotations
Description: The pathway of processing - absorption, distribution, metabolism or elimination - of repaglinide. The drug is used as an inhibitor of ATP-dependent potassium channel. By blocking the channel it stimulates insulin secretion to lower blood glucose level. Genetic variations can result in changes in the availability of the drug.
Identifier: PW:0000726
Parent terms: is a anti-diabetic drug pathway
Evidence codes: ISO sequence orthology

Genes annotated directly (1):
- CYP3A4 (cytochrome P450, family 3, subfamily A, polypeptide 4): ISO PMID:17253883
